L-arabinan degradation in Phycomyces blakesleeanus NRRL 1555(-)

Class: Glycan metabolism. Proteins placed by automatic annotation (unreviewed entries).

Other members. Genes: PHYBLDRAFT_133214 (A0A162UCZ2)
